AGORA2 Eggerthella lenta AB12n2: CoA synthesis
Organism: Eggerthella lenta AB12n2
11 reactions and 22 genes.

1. acyl-carrier protein synthase, EC 2.7.8.7
   apoprotein + CoA → acyl carrier protein + H+ + adenosine 3,5-bismonophosphate(4-)  (cytosol)
   Genes: (Eggerthella_lenta_AB12n2.CDS.1325_CDS or Eggerthella_lenta_AB12n2.CDS.1325) or (Eggerthella_lenta_AB12n2.CDS.1858 or Eggerthella_lenta_AB12n2.CDS.1858_CDS)
   MetaNetX MNXR81542

2. 2 dehydropantoate formaldehyde lyase 3 methyl 2 oxobutanoate forming
   2-Dehydropantoate ⇌ 3-methyl-2-oxobutanoate + formaldehyde  (cytosol)
   Genes: Eggerthella_lenta_AB12n2.CDS.963_CDS or Eggerthella_lenta_AB12n2.CDS.963
   MetaNetX MNXR7147

3. 3-methyl-2-oxobutanoate hydroxymethyltransferase, EC 2.1.2.11
   3-methyl-2-oxobutanoate + H2O + 5,10-Methylenetetrahydrofolate → 2-Dehydropantoate + 5,6,7,8-Tetrahydrofolate  (cytosol)
   Genes: (Eggerthella_lenta_AB12n2.CDS.444_CDS or Eggerthella_lenta_AB12n2.CDS.444) or (Eggerthella_lenta_AB12n2.CDS.963_CDS or Eggerthella_lenta_AB12n2.CDS.963)
   MetaNetX MNXR3626

4. 2 dehydropantoate 2 reductase, EC 1.1.1.169
   2-Dehydropantoate + H+ + NADPH ⇌ NADP+ + (R)-Pantoate  (cytosol)
   Genes: Eggerthella_lenta_AB12n2.CDS.564_CDS or Eggerthella_lenta_AB12n2.CDS.564
   MetaNetX MNXR1788

5. pantothenate synthase, EC 6.3.2.1
   beta-alanine + ATP + (R)-Pantoate → AMP + H+ + (R)-Pantothenate + Diphosphate  (cytosol)
   Genes: Eggerthella_lenta_AB12n2.CDS.445 or Eggerthella_lenta_AB12n2.CDS.445_CDS
   MetaNetX MNXR4088

6. Pantothenate Kinase, EC 2.7.1.33
   ATP + (R)-Pantothenate → D-4-Phosphopantothenate + ADP + H+  (cytosol)
   Genes: Eggerthella_lenta_AB12n2.CDS.2830_CDS or Eggerthella_lenta_AB12n2.CDS.707_CDS or Eggerthella_lenta_AB12n2.CDS.2830 or Eggerthella_lenta_AB12n2.CDS.707
   Rhea 16376; KEGG R03018; MetaNetX MNXR103050

7. Phosphopantothenate-Cysteine Ligase, EC 6.3.2.-, 6.3.2.5
   D-4-Phosphopantothenate + ATP + L-cysteine → N-((R)-4-Phosphopantothenoyl)-L-cysteine + AMP + H+ + Diphosphate  (cytosol)
   Genes: Eggerthella_lenta_AB12n2.CDS.2057_CDS or Eggerthella_lenta_AB12n2.CDS.2057
   Rhea 25159; KEGG R04230; MetaNetX MNXR103120

8. Phosphopantothenoylcysteine Decarboxylase, EC 4.1.1.36
   N-((R)-4-Phosphopantothenoyl)-L-cysteine + H+ → CO2 + Pantetheine 4-phosphate  (cytosol)
   Genes: (Eggerthella_lenta_AB12n2.CDS.2057_CDS or Eggerthella_lenta_AB12n2.CDS.2057) and (Eggerthella_lenta_AB12n2.CDS.2057_CDS or Eggerthella_lenta_AB12n2.CDS.2057)
   Rhea 16796; KEGG R03269; MetaNetX MNXR103098

9. Phosphopantetheine Adenylyltransferase (Ec 2.7.7.3)
   ATP + H+ + Pantetheine 4-phosphate → Dephospho-CoA + Diphosphate  (cytosol)
   Genes: Eggerthella_lenta_AB12n2.CDS.1827 or Eggerthella_lenta_AB12n2.CDS.1827_CDS
   MetaNetX MNXR4514

10. Dephospho Coenzyme A Kinase, EC 2.7.1.24
   ATP + Dephospho-CoA → ADP + CoA + H+  (cytosol)
   Genes: Eggerthella_lenta_AB12n2.CDS.43 or Eggerthella_lenta_AB12n2.CDS.43_CDS
   Rhea 18248; KEGG R00130; MetaNetX MNXR97762

11. (R)-4-Phosphopantothenate:L-Cysteine Ligase Ec:6.3.2.5
   D-4-Phosphopantothenate + CTP + L-cysteine → N-((R)-4-Phosphopantothenoyl)-L-cysteine + CMP + H+ + Diphosphate  (cytosol)
   Genes: Eggerthella_lenta_AB12n2.CDS.2057_CDS or Eggerthella_lenta_AB12n2.CDS.2057
   MetaNetX MNXR4400

Genes: Eggerthella_lenta_AB12n2.CDS.963_CDS, Eggerthella_lenta_AB12n2.CDS.963, Eggerthella_lenta_AB12n2.CDS.1325_CDS, Eggerthella_lenta_AB12n2.CDS.1325, Eggerthella_lenta_AB12n2.CDS.1858, Eggerthella_lenta_AB12n2.CDS.1858_CDS, Eggerthella_lenta_AB12n2.CDS.43, Eggerthella_lenta_AB12n2.CDS.43_CDS, Eggerthella_lenta_AB12n2.CDS.564_CDS, Eggerthella_lenta_AB12n2.CDS.564, Eggerthella_lenta_AB12n2.CDS.444_CDS, Eggerthella_lenta_AB12n2.CDS.444, Eggerthella_lenta_AB12n2.CDS.445, Eggerthella_lenta_AB12n2.CDS.445_CDS, Eggerthella_lenta_AB12n2.CDS.2830_CDS, Eggerthella_lenta_AB12n2.CDS.707_CDS, Eggerthella_lenta_AB12n2.CDS.2830, Eggerthella_lenta_AB12n2.CDS.707, Eggerthella_lenta_AB12n2.CDS.2057_CDS, Eggerthella_lenta_AB12n2.CDS.2057, Eggerthella_lenta_AB12n2.CDS.1827, Eggerthella_lenta_AB12n2.CDS.1827_CDS